Purine biosynthesis in Kocuria rhizophila DC2201

Genome GCF_000010285.1 (Actinomycetota); 17 of 20 orthologous groups present.

- PurF, Glutamine phosphoribosylpyrophosphate amidotransferase (COG0034; EC 2.4.2.14): KRH_RS02045 (WP_012397498.1, 515 aa)
- PurD, Phosphoribosylamine-glycine ligase (COG0151; EC 6.3.4.13): KRH_RS02065 (WP_012397502.1, 455 aa)
- PurN, Folate-dependent phosphoribosylglycinamide formyltransferase (COG0299; EC 2.1.2.2): KRH_RS08880 (WP_012398872.1, 185 aa)
- PurU, Formyltetrahydrofolate hydrolase (COG0788; EC 3.5.1.10): KRH_RS08935 (WP_012398884.1, 290 aa), KRH_RS10635 (WP_012399216.1, 302 aa)
- PurL1, Phosphoribosylformylglycinamidine (FGAM) synthase, synthetase domain (COG0046; EC 6.3.5.3): KRH_RS01300 (WP_012397345.1, 765 aa)
- PurL2, Phosphoribosylformylglycinamidine (FGAM) synthase, glutamine amidotransferase domain (COG0047; EC 6.3.5.3): KRH_RS01305 (WP_041297264.1, 263 aa)
- PurS, Phosphoribosylformylglycinamidine (FGAM) synthase, PurS subunit (COG1828; EC 6.3.5.3): KRH_RS01310 (WP_012397347.1, 85 aa)
- PurM, Phosphoribosylaminoimidazole (AIR) synthetase (COG0150; EC 6.3.3.1): KRH_RS02040 (WP_012397497.1, 385 aa)
- PurK, Phosphoribosylaminoimidazole carboxylase (NCAIR synthetase) (COG0026; EC 6.3.4.18): KRH_RS08610 (WP_012398819.1, 594 aa)
- PurE, Phosphoribosylcarboxyaminoimidazole (NCAIR) mutase (COG0041; EC 5.4.99.18): KRH_RS08610 (WP_012398819.1, 594 aa)
- PurC, Phosphoribosylaminoimidazole-succinocarboxamide (SAICAR) synthase (COG0152; EC 6.3.2.6): KRH_RS02070 (WP_012397503.1, 323 aa)
- PurB, Adenylosuccinate lyase (COG0015; EC 4.3.2.2): KRH_RS01635 (WP_041297271.1, 480 aa), KRH_RS02925 (WP_012397679.1, 490 aa)
- PurH, Phosphoribosylaminoimidazolecarboxamide formyltransferase (AICAR transformylase) (COG0138; EC 2.1.2.3): KRH_RS08875 (WP_012398871.1, 536 aa)
- PurA, Adenylosuccinate synthase (COG0104; EC 6.3.4.4): KRH_RS00975 (WP_012397276.1, 429 aa)
- GuaB, IMP dehydrogenase/GMP reductase (COG0516; EC 1.1.1.205): KRH_RS03285 (WP_041297521.1, 498 aa), KRH_RS04570 (WP_012398015.1, 485 aa)
- GuaA1, GMP synthase, glutamine amidotransferase domain (COG0518; EC 6.3.5.2): KRH_RS03305 (WP_012397754.1, 532 aa), KRH_RS09765 (WP_012399043.1, 244 aa)
- GuaA2, GMP synthase, PP-ATPase domain/subunit (COG0519; EC 6.3.5.2): KRH_RS03305 (WP_012397754.1, 532 aa)
Not found in this genome: PurT (COG0027), PurP (COG1759), PurO (COG3363)
